Pathway: Polyketide sugar unit biosynthesis - Cellulomonas wangleii
KEGG pathway cwan00523
Organism: Cellulomonas wangleii (Prokaryotes > Bacteria > Actinomycetota > Cellulomonas)
Derived from the reference map by orthology, which does not show that the pathway is active here.
Class: Metabolism > Metabolism of terpenoids and polyketides

## dTDP-L-Rha biosynthesis, Glc-1P => dTDP-L-Rha (module M00793, complete in this genome)
Step 1: D-Glucose 1-phosphate => dTDP-glucose. dTTP + D-Glucose 1-phosphate <=> Diphosphate + dTDP-glucose (R02328, EC 2.7.7.24). Catalysed by glucose-1-phosphate thymidylyltransferase: rfbA (KG103_11895).
Step 2: dTDP-glucose => dTDP-4-oxo-6-deoxy-D-glucose. dTDP-glucose <=> dTDP-4-oxo-6-deoxy-D-glucose + H2O (R06513, EC 4.2.1.46). Catalysed by dTDP-glucose 4,6-dehydratase: rfbB (KG103_12000).
Step 3: dTDP-4-oxo-6-deoxy-D-glucose <=> dTDP-4-dehydro-beta-L-rhamnose (R06514, EC 5.1.3.13). Catalysed by dTDP-4-dehydrorhamnose 3,5-epimerase: rfbC (KG103_11950), KG103_18300.
Step 4: dTDP-4-dehydro-beta-L-rhamnose => dTDP-L-rhamnose. dTDP-L-rhamnose + NADP+ <=> dTDP-4-dehydro-beta-L-rhamnose + NADPH + H+ (R02777, EC 1.1.1.133). Catalysed by dTDP-4-dehydrorhamnose reductase: rfbD (KG103_11935).

## Further reactions
- dTDP-6-deoxy-beta-L-talose <=> dTDP-L-rhamnose (R10279, EC 5.1.3.25). Catalysed by dTDP-L-rhamnose 4-epimerase: KG103_11925.

## Modules complete in this genome
- dTDP-L-Rha biosynthesis, Glc-1P => dTDP-L-Rha (M00793)
